C5-Branched dibasic acid metabolism - Ktedonosporobacter rubrisoli
KEGG pathway kbs00660
Organism: Ktedonosporobacter rubrisoli (Prokaryotes > Bacteria > Chloroflexota > Ktedonosporobacter)
Projected from a reference pathway through KEGG orthologs, so not all of it need apply to this organism.
Class: Metabolism > Carbohydrate metabolism

[Isoleucine biosynthesis, pyruvate => 2-oxobutanoate (module M00535, partly present)]
Step 1: Pyruvate => (R)-2-Methylmalate. Reaction R07399. No gene is listed for this step.
Step 2: (R)-2-Methylmalate <=> 2-Methylmaleate. (R)-2-Methylmalate <=> 2-Methylmaleate + H2O (R03896, EC 4.2.1.35). Catalysed by 3-isopropylmalate/(R)-2-methylmalate dehydratase large subunit: leuC (EPA93_26450), leuC (EPA93_16165), EPA93_38785, leuC (EPA93_46915); 3-isopropylmalate/(R)-2-methylmalate dehydratase small subunit: leuD (EPA93_26445), leuD (EPA93_16170), EPA93_38790, leuD (EPA93_46910).
Step 3: 2-Methylmaleate <=> D-erythro-3-Methylmalate. 2-Methylmaleate + H2O <=> D-erythro-3-Methylmalate (R03898, EC 4.2.1.35). Catalysed by 3-isopropylmalate/(R)-2-methylmalate dehydratase large subunit: leuC, EPA93_38785; 3-isopropylmalate/(R)-2-methylmalate dehydratase small subunit: leuD, EPA93_38790.
Step 4: D-erythro-3-Methylmalate <=> 2-Oxobutanoate. 2-Oxobutanoate + CO2 + NADH + H+ <=> D-erythro-3-Methylmalate + NAD+ (R00994, EC 1.1.1.85). Catalysed by 3-isopropylmalate dehydrogenase: EPA93_38795, leuB (EPA93_43040).

[Further reactions]
  Pyruvate => Parapyruvate. Parapyruvate <=> 2 Pyruvate (R00008, EC 4.1.3.17). Catalysed by 4-hydroxy-4-methyl-2-oxoglutarate aldolase: EPA93_05625, EPA93_16585.
  Pyruvate => (S)-2-Acetolactate. (S)-2-Acetolactate + CO2 <=> 2 Pyruvate (R00226, EC 2.2.1.6). Catalysed by acetolactate synthase I/II/III large subunit: ilvB (EPA93_41390), EPA93_35230, EPA93_18215; acetolactate synthase I/III small subunit: ilvN (EPA93_41395).
  Itaconate <=> Itaconyl-CoA. ATP + Itaconate + CoA <=> ADP + Orthophosphate + Itaconyl-CoA (R02404, EC 6.2.1.5). Catalysed by succinyl-CoA synthetase alpha subunit: sucD (EPA93_42170).
